Asparagine biosynthesis in Wenzhouxiangella marina KCTC 42284

Genome GCF_001187785.1 (Gammaproteobacteria); 1 of 2 orthologous groups present.

- AsnB, Asparagine synthetase B (glutamine-hydrolyzing) (COG0367; EC 6.3.5.4): WM2015_RS12055 (WP_049726276.1, 612 aa), WM2015_RS12460 (WP_049726353.1, 552 aa)
Not found in this genome: AsnA (COG2502)
